# Protein modification > phosphorylation > CAMK protein kinase superfamily > SNF1-related SnRK1 kinase complex > regulatory subunit betagamma

Organism: Arabidopsis thaliana
Source: MapMan bin assignment (PLAZA 5.0)

Genes assigned to this bin (1):
- SNF4 (sucrose nonfermenting-like protein)

Identifier: 18.4.5.1.4
Parent bin: Protein modification > phosphorylation > CAMK protein kinase superfamily > SNF1-related SnRK1 kinase complex
